ecModel_batch (Yeast-Species-GEMs, ec_Tetrapisispora_phaffii_GEM): Reactions with no subsystem (part 5 of 16)
Organism: Tetrapisispora phaffii
3287 reactions and 553 genes.

759. taurcholate via ABC system
   ATP [cytoplasm] + H2O [cytoplasm] + taurocholic acid [cytoplasm] → ADP [cytoplasm] + H+ [cytoplasm] + phosphate [cytoplasm] + taurocholic acid [vacuole]
   Genes: YBT1 [I2GWH4_TETBL]

760. 4-aminobutyrate transport
   gamma-aminobutyrate [extracellular] + H+ [extracellular] → gamma-aminobutyrate [cytoplasm] + H+ [cytoplasm]
   Genes: PUT4 [I2H0N7_TETBL]

761. adenine transport
   adenine [extracellular] + H+ [extracellular] → adenine [cytoplasm] + H+ [cytoplasm]
   Genes: FCY2 [I2H1K6_TETBL] or FCY21 [YER060W] or FCY22 [YER060W-A] or TPN1 [I2H2X2_TETBL]

762. adenine transport
   adenine [cytoplasm] → adenine [mitochondrion]

763. adenine transport (reversible)
   adenine [mitochondrion] → adenine [cytoplasm]

764. adenosine transport
   adenosine [extracellular] + H+ [extracellular] → adenosine [cytoplasm] + H+ [cytoplasm]
   Genes: FUN26 [I2GVV7_TETBL]

765. ADP/ATP transporter
   ADP [cytoplasm] + ATP [mitochondrion] → ADP [mitochondrion] + ATP [cytoplasm]
   Genes: PET9 [I2H7E0_TETBL] or AAC3 [YBR085W]

766. allantoin uniport
   allantoin [extracellular] → allantoin [cytoplasm]
   Genes: DAL4 [YIR028W]

767. ammonia transport
   ammonium [extracellular] → ammonium [cytoplasm]
   Genes: ATO3 [I2GVA8_TETBL] or MEP1 [I2H1E1_TETBL] or MEP2 [I2GXT7_TETBL] or MEP3 [YPR138C]

768. biotin uptake
   biotin [extracellular] + H+ [extracellular] → biotin [cytoplasm] + H+ [cytoplasm]
   Genes: VHT1 [I2H973_TETBL]

769. choline transport
   choline [extracellular] + H+ [extracellular] → choline [cytoplasm] + H+ [cytoplasm]
   Genes: HNM1 [I2GV45_TETBL]

770. choline transport (reversible)
   choline [cytoplasm] → choline [cell envelope]
   Genes: HNM1 [I2GV45_TETBL]

771. choline transport
   choline [cell envelope] → choline [cytoplasm]
   Genes: HNM1 [I2GV45_TETBL]

772. coenzyme A transport
   CoA [cytoplasm] → CoA [mitochondrion]
   Genes: LEU5 [I2GZB5_TETBL]

773. cytidine transport
   cytidine [extracellular] + H+ [extracellular] → cytidine [cytoplasm] + H+ [cytoplasm]
   Genes: FUN26 [I2GVV7_TETBL]

774. cytosine transport
   cytosine [extracellular] + H+ [extracellular] → cytosine [cytoplasm] + H+ [cytoplasm]
   Genes: FCY2 [I2H1K6_TETBL] or FCY21 [YER060W] or FCY22 [YER060W-A] or TPN1 [I2H2X2_TETBL]

775. fadH2 transport
   FADH2 [mitochondrion] → FADH2 [cytoplasm]
   Genes: FLX1 [I2H750_TETBL]

776. glycogen vacuolar 'transport' via autophagy
   glycogen [cytoplasm] → glycogen [vacuole]

777. GTP/GDP translocase
   GDP [mitochondrion] + GTP [cytoplasm] + H+ [cytoplasm] → GDP [cytoplasm] + GTP [mitochondrion] + H+ [mitochondrion]
   Genes: GGC1 [I2H7J5_TETBL]

778. inositol transport
   H+ [extracellular] + myo-inositol [extracellular] → H+ [cytoplasm] + myo-inositol [cytoplasm]
   Genes: ITR1 [YDR497C] or ITR2 [I2GZU4_TETBL]

779. myo-inositol transport, cytoplasm-ER membrane
   myo-inositol [cytoplasm] → myo-inositol [endoplasmic reticulum membrane]

780. myo-inositol transport, cytoplasm-ER membrane (reversible)
   myo-inositol [endoplasmic reticulum membrane] → myo-inositol [cytoplasm]

781. myo-Inositol:oxygen oxidoreductase, EC 1.13.99.1
   myo-inositol + oxygen → H+ + H2O + D-glucuronate  (cytoplasm)
   Genes: I2GUL8_TETBL

782. iron (II) transport
   iron(2+) [extracellular] → iron(2+) [cytoplasm]
   Genes: FET4 [I2GYV8_TETBL] or FET3 [I2H2Y9_TETBL]

783. L-cystine transport
   H+ [vacuole] + L-cystine [vacuole] → H+ [cytoplasm] + L-cystine [cytoplasm]
   Genes: ERS1 [I2H950_TETBL]

784. N,N'-diformyldityrosine transport
   N,N'-diformyldityrosine [cytoplasm] → N,N'-diformyldityrosine [extracellular]
   Genes: DTR1 [I2GYT2_TETBL]

785. NAD transport
   NAD [cytoplasm] → NAD [mitochondrion]
   Genes: YEA6 [YEL006W] or YIA6 [I2GUU8_TETBL]

786. NAD transport
   dAMP [mitochondrion] + NAD [cytoplasm] → dAMP [cytoplasm] + NAD [mitochondrion]
   Genes: YIA6 [I2GUU8_TETBL]

787. NAD transport
   AMP [mitochondrion] + NAD [cytoplasm] → AMP [cytoplasm] + NAD [mitochondrion]
   Genes: YIA6 [I2GUU8_TETBL]

788. NAD transport
   dGMP [mitochondrion] + NAD [cytoplasm] → dGMP [cytoplasm] + NAD [mitochondrion]
   Genes: YIA6 [I2GUU8_TETBL]

789. ornithine transport
   H+ [cytoplasm] + ornithine [mitochondrion] → H+ [mitochondrion] + ornithine [cytoplasm]
   Genes: ORT1 [I2GVB0_TETBL]

790. orntithine transport (reversible)
   H+ [cytoplasm] + ornithine [cytoplasm] → H+ [extracellular] + ornithine [extracellular]
   Genes: CAN1 [YEL063C] or GAP1 [YKR039W]

791. orntithine transport
   H+ [extracellular] + ornithine [extracellular] → H+ [cytoplasm] + ornithine [cytoplasm]
   Genes: CAN1 [YEL063C] or GAP1 [YKR039W]

792. phosphate transport
   H+ [extracellular] + phosphate [extracellular] → H+ [cytoplasm] + phosphate [cytoplasm]
   Genes: PHO87 [I2H1Z6_TETBL] or PHO90 [YJL198W] or PHO84 [I2GYD4_TETBL] or PHO91 [YNR013C]

793. phosphate transport
   H+ [cytoplasm] + phosphate [cytoplasm] → H+ [mitochondrion] + phosphate [mitochondrion]
   Genes: PIC2 [I2H3G1_TETBL] or MIR1 [I2H3A4_TETBL]

794. S-adenosyl-L-methionine transport
   H+ [extracellular] + S-adenosyl-L-methionine [extracellular] → H+ [cytoplasm] + S-adenosyl-L-methionine [cytoplasm]
   Genes: SAM3 [YPL274W]

795. S-methylmethionine permease
   H+ [extracellular] + S-methyl-L-methionine [extracellular] → H+ [cytoplasm] + S-methyl-L-methionine [cytoplasm]
   Genes: MMP1 [YLL061W]

796. sodium proton antiporter
   H+ [extracellular] + sodium [cytoplasm] → H+ [cytoplasm] + sodium [extracellular]
   Genes: NHX1 [I2H4P2_TETBL] or NHA1 [I2GVQ2_TETBL]

797. sulfate uniport
   sulphate [extracellular] → sulphate [cytoplasm]
   Genes: SUL1 [YBR294W] or SUL2 [I2H642_TETBL]

798. thiamine transport
   H+ [extracellular] + thiamine [extracellular] → H+ [cytoplasm] + thiamine [cytoplasm]
   Genes: THI7 [YLR237W] or NRT1 [YOR071C] or THI72 [I2H7L1_TETBL]

799. thiaminase
   H2O + thiamine → 4-amino-5-hydroxymethyl-2-methylpyrimidine + 5-(2-hydroxyethyl)-4-methylthiazole + H+  (cytoplasm)

800. UDPgalactose transport
   UDP-D-galactose [cytoplasm] → UDP-D-galactose [Golgi]
   Genes: HUT1 [I2H6V1_TETBL]

801. uracil transport
   H+ [extracellular] + uracil [extracellular] → H+ [cytoplasm] + uracil [cytoplasm]
   Genes: FUR4 [YBR021W]

802. yUMP synthetase, EC 5.4.99.-, 5.4.99.25, 5.4.99.44, 5.4.99.45
   ribose-5-phosphate + uracil → H2O + pseudouridine 5'-phosphate  (cytoplasm)
   Genes: DEG1 [I2H0H2_TETBL] or PUS4 [I2GWS5_TETBL] or PUS1 [I2GWA5_TETBL]

803. yUMP synthetase (reversible), EC 5.4.99.-, 5.4.99.25, 5.4.99.44, 5.4.99.45
   H2O + pseudouridine 5'-phosphate → ribose-5-phosphate + uracil  (cytoplasm)
   Genes: DEG1 [I2H0H2_TETBL] or PUS4 [I2GWS5_TETBL] or PUS1 [I2GWA5_TETBL]

804. pyrimidine-nucleoside phosphorylase (uracil) (reversible)
   alpha-D-ribose 1-phosphate(2-) + uracil → phosphate + uridine  (cytoplasm)

805. pyrimidine-nucleoside phosphorylase (uracil)
   phosphate + uridine → alpha-D-ribose 1-phosphate(2-) + uracil  (cytoplasm)

806. uridine transport
   H+ [extracellular] + uridine [extracellular] → H+ [cytoplasm] + uridine [cytoplasm]
   Genes: FUI1 [I2H768_TETBL]

807. UTP transport
   FMN [mitochondrion] + H+ [cytoplasm] + UMP [mitochondrion] + UTP [cytoplasm] → FMN [cytoplasm] + H+ [mitochondrion] + UMP [cytoplasm] + UTP [mitochondrion]
   Genes: RIM2 [I2GYU1_TETBL]

808. UTP/UMP antiport
   2 H+ [cytoplasm] + UMP [mitochondrion] + UTP [cytoplasm] → 2 H+ [mitochondrion] + UMP [cytoplasm] + UTP [mitochondrion]
   Genes: RIM2 [I2GYU1_TETBL]

809. water diffusion
   H2O [extracellular] → H2O [cytoplasm]
   Genes: AQY1 [I2H8R6_TETBL]

810. 4-amino-5-hydroxymethyl-2-methylpyrimidine synthetase
   5'-phosphoribosyl-5-aminoimidazole + 2 H+ → 4-amino-5-hydroxymethyl-2-methylpyrimidine + glycolaldehyde + phosphate  (cytoplasm)
   Genes: THI5 [YFL058W]

811. 5'-nucleotidase (AMP)
   AMP + H2O → adenosine + phosphate  (cytoplasm)

812. acetylcarnitine transport
   O-acetylcarnitine [peroxisome] → O-acetylcarnitine [cytoplasm]

813. carnithine-acetylcarnithine carrier
   (R)-carnitine [mitochondrion] + O-acetylcarnitine [cytoplasm] → (R)-carnitine [cytoplasm] + O-acetylcarnitine [mitochondrion]
   Genes: CRC1 [I2GXY4_TETBL]

814. carnitine transport
   (R)-carnitine [cytoplasm] → (R)-carnitine [peroxisome]

815. carnitine-acetylcarnitine carrier
   (R)-carnitine [cytoplasm] + O-acetylcarnitine [peroxisome] → (R)-carnitine [peroxisome] + O-acetylcarnitine [cytoplasm]

816. O-acetylcarnintine transport into mitochondria
   O-acetylcarnitine [cytoplasm] → O-acetylcarnitine [mitochondrion]
   Genes: CRC1 [I2GXY4_TETBL]

817. L-carnitine transport (reversible)
   (R)-carnitine [cytoplasm] → (R)-carnitine [extracellular]
   Genes: AGP2 [I2H110_TETBL]

818. L-carnitine transport
   (R)-carnitine [extracellular] → (R)-carnitine [cytoplasm]
   Genes: AGP2 [I2H110_TETBL]

819. ADP transport
   ADP [cytoplasm] → ADP [nucleus]

820. ADP transport
   ADP [cytoplasm] → ADP [endoplasmic reticulum]

821. AMP transport
   AMP [nucleus] → AMP [cytoplasm]

822. ATP diffusion
   ATP [cytoplasm] → ATP [nucleus]

823. ATP transport
   ATP [cytoplasm] → ATP [endoplasmic reticulum]

824. bicarbonate formation
   CO2 + H2O → bicarbonate + H+  (mitochondrion)

825. bicarbonate formation (reversible)
   bicarbonate + H+ → CO2 + H2O  (mitochondrion)

826. bicarbonate formation
   CO2 + H2O → bicarbonate + H+  (nucleus)

827. bicarbonate formation (reversible)
   bicarbonate + H+ → CO2 + H2O  (nucleus)

828. bicarbonate transport (reversible)
   bicarbonate [nucleus] → bicarbonate [cytoplasm]

829. bicarbonate transport
   bicarbonate [cytoplasm] → bicarbonate [nucleus]

830. ATP:L-threonyl,bicarbonate adenylyltransferase (No1)
   ATP + bicarbonate + L-threonine + 1.3617e-06 prot_I2H4Z3 → diphosphate + H2O + L-Threonylcarbamoyladenylate  (cytoplasm)
   Genes: SUA5 [I2H4Z3_TETBL]

831. bicarbonate formation (reversible) (No1)
   bicarbonate + H+ + 1.382e-10 prot_I2GZ63 → CO2 + H2O  (cytoplasm)
   Genes: NCE103 [I2GZ63_TETBL]

832. bicarbonate formation
   CO2 + H2O → bicarbonate + H+  (extracellular)

833. bicarbonate formation (reversible)
   bicarbonate + H+ → CO2 + H2O  (extracellular)

834. chorismate pyruvate lyase
   chorismate → 4-hydroxybenzoate + pyruvate  (cytoplasm)

835. CMP nucleosidase
   CMP + H2O → cytosine + ribose-5-phosphate  (cytoplasm)

836. CO2 transport
   CO2 [cytoplasm] → CO2 [endoplasmic reticulum]

837. CO2 transport
   CO2 [nucleus] → CO2 [cytoplasm]

838. CO2 transport
   CO2 [cytoplasm] → CO2 [peroxisome]

839. CO2 transport
   CO2 [cytoplasm] → CO2 [mitochondrion]

840. CO2 transport
   CO2 [cytoplasm] → CO2 [extracellular]

841. coenzyme A transport
   CoA [cytoplasm] → CoA [endoplasmic reticulum]

842. coenzyme A transport
   CoA [cytoplasm] → CoA [nucleus]

843. coenzyme A transport
   CoA [peroxisome] → CoA [cytoplasm]

844. cytidylate kinase (CMP)
   ATP + CMP → ADP + CDP  (cytoplasm)

845. CDP transport
   CDP [cytoplasm] → CDP [nucleus]

846. CDP transport (reversible)
   CDP [nucleus] → CDP [cytoplasm]

847. CDP transport, cytoplasm-ER membrane
   CDP [cytoplasm] → CDP [endoplasmic reticulum membrane]

848. CDP transport, cytoplasm-ER membrane (reversible)
   CDP [endoplasmic reticulum membrane] → CDP [cytoplasm]

849. ATP deamination
   ATP + H+ + H2O → ammonium + ITP  (cytoplasm)

850. ADP deamination
   ADP + H+ + H2O → ammonium + IDP  (cytoplasm)

851. deoxyadenosine transport
   2'-deoxyadenosine [extracellular] → 2'-deoxyadenosine [cytoplasm]

852. deoxycytidine transport
   deoxycytidine [extracellular] → deoxycytidine [cytoplasm]

853. deoxyguanosine transport
   2'-deoxyguanosine [extracellular] → 2'-deoxyguanosine [cytoplasm]

854. deoxyinosine transport
   2'-deoxyinosine [extracellular] → 2'-deoxyinosine [cytoplasm]

855. deoxyuridine transport
   2'-deoxyuridine [extracellular] → 2'-deoxyuridine [cytoplasm]
   Genes: FUI1 [I2H768_TETBL]

856. deoxyuridine kinase (ATP:deoxyuridine)
   2'-deoxyuridine + ATP → ADP + dUMP + H+  (cytoplasm)

857. 5'-nucleotidase (dUMP)
   dUMP + H2O → 2'-deoxyuridine + phosphate  (cytoplasm)

858. dUMP transport
   dUMP [cytoplasm] → dUMP [nucleus]

859. dUMP transport (reversible)
   dUMP [nucleus] → dUMP [cytoplasm]

860. dephospho-CoA kinase
   3'-dephospho-CoA + ATP → ADP + CoA + H+  (cytoplasm)

861. dihydroneopterin triphosphate pyrophosphatase
   7,8-dihydroneopterin 3'-triphosphate + H2O → 7,8-dihydroneopterin 3'-phosphate + diphosphate + H+  (cytoplasm)

862. dihydroneopterin monophosphate dephosphorylase (No1)
   7,8-dihydroneopterin 3'-phosphate + H2O + 7.2527e-08 prot_I2H055 → 7,8-dihydroneopterin + phosphate  (cytoplasm)
   Genes: GET3 [I2H055_TETBL]

863. dhnpt transport
   7,8-dihydroneopterin [cytoplasm] → 7,8-dihydroneopterin [mitochondrion]

864. dhnpt transport (reversible)
   7,8-dihydroneopterin [mitochondrion] → 7,8-dihydroneopterin [cytoplasm]

865. diphosphate transport
   diphosphate [cytoplasm] → diphosphate [peroxisome]

866. FMN adenylyltransferase
   ATP + FMN + H+ → diphosphate + FAD  (mitochondrion)
   Genes: FAD1 [I2H4M0_TETBL]

867. formate transport
   formate [mitochondrion] → formate [cytoplasm]

868. formate transport (reversible)
   formate [cytoplasm] → formate [extracellular]
   Genes: AQR1 [I2H4Y2_TETBL]

869. formate transport
   formate [extracellular] → formate [cytoplasm]
   Genes: AQR1 [I2H4Y2_TETBL]

870. fructose-1-phosphate kinase
   ATP + D-fructose 1-phosphate → ADP + D-fructose 1,6-bisphosphate + H+  (cytoplasm)

871. GDP transport
   GDP [Golgi] → GDP [cytoplasm]

872. GDP transport
   GDP [cytoplasm] → GDP [nucleus]

873. guanosine transport
   guanosine [extracellular] → guanosine [cytoplasm]

874. guanosine kinase
   ATP + guanosine → ADP + GMP + H+  (cytoplasm)

875. guanosine transport
   guanosine [cytoplasm] → guanosine [mitochondrion]

876. H+ diffusion
   H+ [extracellular] → H+ [cytoplasm]

877. H+ diffusion
   H+ [cytoplasm] → H+ [endoplasmic reticulum]

878. H+ diffusion
   H+ [cytoplasm] → H+ [Golgi]

879. H+ diffusion
   H+ [cytoplasm] → H+ [lipid particle]

880. H+ diffusion
   H+ [cytoplasm] → H+ [nucleus]

881. H+ diffusion
   H+ [cytoplasm] → H+ [peroxisome]

882. H+ diffusion
   H+ [cytoplasm] → H+ [vacuole]

883. hydrogen peroxide transport
   hydrogen peroxide [cytoplasm] → hydrogen peroxide [nucleus]

884. inosine transport
   inosine [extracellular] → inosine [cytoplasm]

885. insosine kinase
   ATP + inosine → ADP + H+ + IMP  (cytoplasm)

886. L-1-pyrroline-3-hydroxy-5-carboxylate spontaneous conversion to L-4-hydroxyglutamate semialdehyde
   1-pyrroline-3-hydroxy-5-carboxylic acid + H+ + H2O → L-4-hydroxyglutamic semialdehyde  (mitochondrion)

887. L-2-amino-3-oxobutanoate decarboxylation (spontaneous)
   H+ + L-2-amino-3-oxobutanoate → aminoacetone + CO2  (cytoplasm)

888. Aminoacetone:oxygen oxidoreductase(deaminating)(flavin-containing)
   aminoacetone + H2O + oxygen → ammonium + hydrogen peroxide + methylglyoxal  (cytoplasm)

889. L-carnitine transport
   (R)-carnitine [mitochondrion] → (R)-carnitine [cytoplasm]
   Genes: CRC1 [I2GXY4_TETBL]

890. L-isoleucine transport
   L-isoleucine [mitochondrion] → L-isoleucine [cytoplasm]

891. L-isoleucine transport
   H+ [vacuole] + L-isoleucine [cytoplasm] → H+ [cytoplasm] + L-isoleucine [vacuole]
   Genes: AVT1 [I2H359_TETBL]

892. L-isoleucine transport (reversible)
   H+ [cytoplasm] + L-isoleucine [cytoplasm] → H+ [extracellular] + L-isoleucine [extracellular]
   Genes: BAP2 [YBR068C] or TAT1 [YBR069C] or AGP1 [YCL025C] or BAP3 [YDR046C] or GAP1 [YKR039W]

893. L-isoleucine transport
   H+ [extracellular] + L-isoleucine [extracellular] → H+ [cytoplasm] + L-isoleucine [cytoplasm]
   Genes: BAP2 [YBR068C] or TAT1 [YBR069C] or AGP1 [YCL025C] or BAP3 [YDR046C] or GAP1 [YKR039W]

894. NADPH transport
   NADPH [cytoplasm] → NADPH [endoplasmic reticulum]

895. NH3 transport
   ammonium [cytoplasm] → ammonium [mitochondrion]

896. NMN transport
   NMN [extracellular] → NMN [cytoplasm]

897. NMN transport
   NMN [cytoplasm] → NMN [nucleus]

898. NMN transport (reversible)
   NMN [nucleus] → NMN [cytoplasm]

899. NMN transport
   NMN [cytoplasm] → NMN [peroxisome]

900. NMN transport (reversible)
   NMN [peroxisome] → NMN [cytoplasm]

901. O2 transport
   oxygen [cytoplasm] → oxygen [endoplasmic reticulum]

902. O2 transport
   oxygen [cytoplasm] → oxygen [mitochondrion]

903. O2 transport
   oxygen [extracellular] → oxygen [cytoplasm]

904. O2 transport
   oxygen [cytoplasm] → oxygen [peroxisome]

905. phosphate transport
   phosphate [cytoplasm] → phosphate [vacuole]
   Genes: PHO91 [YNR013C]

906. pyrimidine phosphatase
   5-amino-6-(5-phosphoribitylamino)uracil + H2O → 5-amino-6-(D-ribitylamino)uracil + phosphate  (cytoplasm)

907. pyrophosphate transport
   diphosphate [cytoplasm] → diphosphate [mitochondrion]

908. riboflavin transport
   riboflavin [extracellular] → riboflavin [cytoplasm]
   Genes: MCH5 [I2H2I3_TETBL]

909. ribose transporter
   D-ribose [extracellular] → D-ribose [cytoplasm]
   Genes: Tetrapisispora_blattae@Seq_1400 or HXT7 [YDR342C] or HXT4 [YHR092C]

910. thiamin phosphatase
   H2O + TMP → phosphate + thiamine  (cytoplasm)
   Genes: DIA3 [YDL024C]

911. thiamine-phosphate kinase
   ATP + TMP → ADP + TDP  (cytoplasm)

912. thiamine diphosphate transport
   TDP [cytoplasm] → TDP [mitochondrion]
   Genes: TPC1 [I2H0Y7_TETBL]

913. water diffusion
   H2O [cytoplasm] → H2O [endoplasmic reticulum]
   Genes: AQY1 [I2H8R6_TETBL]

914. water diffusion
   H2O [cytoplasm] → H2O [Golgi]

915. water diffusion
   H2O [cytoplasm] → H2O [mitochondrion]

916. water diffusion
   H2O [cytoplasm] → H2O [nucleus]

917. water diffusion
   H2O [cytoplasm] → H2O [peroxisome]

918. water diffusion
   H2O [cytoplasm] → H2O [vacuole]

919. xanthosine transport
   xanthosine [extracellular] → xanthosine [cytoplasm]

920. coenzyme A: cytoplasm to LP
   CoA [cytoplasm] → CoA [lipid particle]

921. proton leak
   H+ [cytoplasm] → H+ [mitochondrion]

922. H+ transport, cytoplasm-ER membrane
   H+ [cytoplasm] → H+ [endoplasmic reticulum membrane]

923. H2O transport, cytoplasm-ER membrane
   H2O [cytoplasm] → H2O [endoplasmic reticulum membrane]
   Genes: AQY1 [I2H8R6_TETBL]

924. CO2 transport, cytoplasm-ER membrane
   CO2 [cytoplasm] → CO2 [endoplasmic reticulum membrane]

925. coenzyme A transport, cytoplasm-ER membrane
   CoA [cytoplasm] → CoA [endoplasmic reticulum membrane]

926. NADPH transport, cytoplasm-ER membrane
   NADPH [cytoplasm] → NADPH [endoplasmic reticulum membrane]

927. O2 transport, cytoplasm-ER membrane
   oxygen [cytoplasm] → oxygen [endoplasmic reticulum membrane]

928. NADH transport, cytoplasm-ER membrane
   NADH [cytoplasm] → NADH [endoplasmic reticulum membrane]

929. NAD transport, cytoplasm-ER membrane
   NAD [cytoplasm] → NAD [endoplasmic reticulum membrane]

930. diphosphate transport, cytoplasm-ER membrane
   diphosphate [cytoplasm] → diphosphate [endoplasmic reticulum membrane]

931. phosphate transport, cytoplasm-ER membrane
   phosphate [cytoplasm] → phosphate [endoplasmic reticulum membrane]

932. CMP transport, cytoplasm-ER membrane
   CMP [cytoplasm] → CMP [endoplasmic reticulum membrane]

933. ATP transport, cytoplasm-ER membrane
   ATP [cytoplasm] → ATP [endoplasmic reticulum membrane]

934. AMP transport, cytoplasm-ER membrane
   AMP [cytoplasm] → AMP [endoplasmic reticulum membrane]

935. NADPH transport, cytoplasm-lipid particle
   NADPH [cytoplasm] → NADPH [lipid particle]

936. ATP transport, cytoplasm-lipid particle
   ATP [cytoplasm] → ATP [lipid particle]

937. AMP transport, cytoplasm-lipid particle
   AMP [cytoplasm] → AMP [lipid particle]

938. diphosphate transport, cytoplasm-lipid particle
   diphosphate [cytoplasm] → diphosphate [lipid particle]

939. H2O transport, cytoplasm-lipid particle
   H2O [cytoplasm] → H2O [lipid particle]

940. ATP transport, cytoplasm-cell envelope
   ATP [cytoplasm] → ATP [cell envelope]

941. ADP transport, cytoplasm-cell envelope
   ADP [cytoplasm] → ADP [cell envelope]

942. H+ transport, cytoplasm-cell envelope
   H+ [cytoplasm] → H+ [cell envelope]

943. H2O transport, cytoplasm-cell envelope
   H2O [cytoplasm] → H2O [cell envelope]
   Genes: AQY1 [I2H8R6_TETBL]

944. phosphate transport, cytoplasm-cell envelope
   phosphate [cytoplasm] → phosphate [cell envelope]
   Genes: PHO87 [I2H1Z6_TETBL] or PHO90 [YJL198W] or PHO84 [I2GYD4_TETBL]

945. H2O transport, cytoplasm-vacuolar membrane
   H2O [cytoplasm] → H2O [vacuolar membrane]

946. phosphate transport, cytoplasm-vacuolar membrane
   phosphate [cytoplasm] → phosphate [vacuolar membrane]
   Genes: PHO91 [YNR013C]

947. H+ transport, cytoplasm-vacuolar membrane
   H+ [cytoplasm] → H+ [vacuolar membrane]

948. ATP transport, cytoplasm-vacuolar membrane
   ATP [cytoplasm] → ATP [vacuolar membrane]

949. ADP transport, cytoplasm-vacuolar membrane
   ADP [cytoplasm] → ADP [vacuolar membrane]

950. carbon dioxide transport, cytoplasm-vacuolar membrane
   CO2 [cytoplasm] → CO2 [vacuolar membrane]

951. H2O transport, cytoplasm-Golgi membrane
   H2O [cytoplasm] → H2O [Golgi membrane]

952. phosphate transport, cytoplasm-Golgi membrane
   phosphate [cytoplasm] → phosphate [Golgi membrane]

953. H+ transport, cytoplasm-Golgi membrane
   H+ [cytoplasm] → H+ [Golgi membrane]

954. carbon dioxide transport, cytoplasm-Golgi membrane
   CO2 [cytoplasm] → CO2 [Golgi membrane]

955. ATP transport, cytoplasm-Golgi membrane
   ATP [cytoplasm] → ATP [Golgi membrane]

956. ADP transport, cytoplasm-Golgi membrane
   ADP [cytoplasm] → ADP [Golgi membrane]

957. H2O transport, cytoplasm-mitochondrial membrane
   H2O [cytoplasm] → H2O [mitochondrial membrane]

958. carbon dioxide transport, cytoplasm-mitochondrial membrane
   CO2 [cytoplasm] → CO2 [mitochondrial membrane]

959. coenzyme A transport, mitochondrial membrane-cytoplasm
   CoA [mitochondrial membrane] → CoA [cytoplasm]
   Genes: LEU5 [I2GZB5_TETBL]

960. phosphate transport, ER-ER membrane
   phosphate [endoplasmic reticulum] → phosphate [endoplasmic reticulum membrane]

961. H+ transport, mitochondrion-mitochondrial membrane
   H+ [mitochondrion] → H+ [mitochondrial membrane]

962. CMP transport, mitochondrion-mitochondrial membrane
   CMP [mitochondrion] → CMP [mitochondrial membrane]
   Genes: RIM2 [I2GYU1_TETBL]

963. phosphate transport, mitochondrion-mitochondrial membrane
   phosphate [mitochondrion] → phosphate [mitochondrial membrane]
   Genes: PIC2 [I2H3G1_TETBL] or MIR1 [I2H3A4_TETBL] or DIC1 [I2GW71_TETBL]

964. diphosphate transport, mitochondrion-mitochondrial membrane
   diphosphate [mitochondrion] → diphosphate [mitochondrial membrane]

965. non-growth associated maintenance reaction
   ATP + H2O → ADP + H+ + phosphate  (cytoplasm)

966. phytosphingosine [endoplasmic reticulum] SLIME rxn
   phytosphingosine [endoplasmic reticulum] → 0.317513 long-chain base backbone [endoplasmic reticulum] + 0.284483 C18:0 chain [cytoplasm]

967. long-chain base transport
   long-chain base backbone [endoplasmic reticulum] → long-chain base backbone [cytoplasm]

968. phytosphingosine 1-phosphate [endoplasmic reticulum] SLIME rxn
   phytosphingosine 1-phosphate [endoplasmic reticulum] → 0.397493 long-chain base phosphate backbone [endoplasmic reticulum] + 0.284483 C18:0 chain [cytoplasm]

969. long-chain base phosphate transport
   long-chain base phosphate backbone [endoplasmic reticulum] → long-chain base phosphate backbone [cytoplasm]

970. sphinganine [endoplasmic reticulum] SLIME rxn
   sphinganine [endoplasmic reticulum] → 0.302521 long-chain base backbone [endoplasmic reticulum] + 0.284483 C18:0 chain [cytoplasm]

971. sphinganine 1-phosphate [endoplasmic reticulum] SLIME rxn
   sphinganine 1-phosphate [endoplasmic reticulum] → 0.380485 long-chain base phosphate backbone [endoplasmic reticulum] + 0.284483 C18:0 chain [cytoplasm]

972. phosphatidylglycerol (1-16:0, 2-16:1) [mitochondrial membrane] SLIME rxn
   phosphatidylglycerol (1-16:0, 2-16:1) [mitochondrial membrane] → 0.720965 phosphatidylglycerol backbone [mitochondrial membrane] + 0.256429 C16:0 chain [cytoplasm] + 0.254413 C16:1 chain [cytoplasm]

973. phosphatidylglycerol transport
   phosphatidylglycerol backbone [mitochondrial membrane] → phosphatidylglycerol backbone [cytoplasm]

974. phosphatidylglycerol (1-16:1, 2-16:1) [mitochondrial membrane] SLIME rxn
   phosphatidylglycerol (1-16:1, 2-16:1) [mitochondrial membrane] → 0.71895 phosphatidylglycerol backbone [mitochondrial membrane] + 0.508826 C16:1 chain [cytoplasm]

975. phosphatidylglycerol (1-18:0, 2-16:1) [mitochondrial membrane] SLIME rxn
   phosphatidylglycerol (1-18:0, 2-16:1) [mitochondrial membrane] → 0.749019 phosphatidylglycerol backbone [mitochondrial membrane] + 0.254413 C16:1 chain [cytoplasm] + 0.284483 C18:0 chain [cytoplasm]

976. phosphatidylglycerol (1-18:1, 2-16:1) [mitochondrial membrane] SLIME rxn
   phosphatidylglycerol (1-18:1, 2-16:1) [mitochondrial membrane] → 0.747003 phosphatidylglycerol backbone [mitochondrial membrane] + 0.254413 C16:1 chain [cytoplasm] + 0.282467 C18:1 chain [cytoplasm]

977. phosphatidylglycerol (1-16:0, 2-18:1) [mitochondrial membrane] SLIME rxn
   phosphatidylglycerol (1-16:0, 2-18:1) [mitochondrial membrane] → 0.749019 phosphatidylglycerol backbone [mitochondrial membrane] + 0.256429 C16:0 chain [cytoplasm] + 0.282467 C18:1 chain [cytoplasm]

978. phosphatidylglycerol (1-16:1, 2-18:1) [mitochondrial membrane] SLIME rxn
   phosphatidylglycerol (1-16:1, 2-18:1) [mitochondrial membrane] → 0.747003 phosphatidylglycerol backbone [mitochondrial membrane] + 0.254413 C16:1 chain [cytoplasm] + 0.282467 C18:1 chain [cytoplasm]

979. cardiolipin (1-16:0, 2-16:1, 3-16:0, 4-16:1) [mitochondrial membrane] SLIME rxn
   cardiolipin (1-16:0, 2-16:1, 3-16:0, 4-16:1) [mitochondrial membrane] → 1.35185 cardiolipin backbone [mitochondrial membrane] + 0.512858 C16:0 chain [cytoplasm] + 0.508826 C16:1 chain [cytoplasm]

980. cardiolipin transport
   cardiolipin backbone [mitochondrial membrane] → cardiolipin backbone [cytoplasm]

981. cardiolipin (1-16:0, 2-16:1, 3-16:1, 4-16:1) [mitochondrial membrane] SLIME rxn
   cardiolipin (1-16:0, 2-16:1, 3-16:1, 4-16:1) [mitochondrial membrane] → 1.34782 cardiolipin backbone [mitochondrial membrane] + 0.256429 C16:0 chain [cytoplasm] + 0.763239 C16:1 chain [cytoplasm]

982. cardiolipin (1-16:0, 2-16:1, 3-18:0, 4-16:1) [mitochondrial membrane] SLIME rxn
   cardiolipin (1-16:0, 2-16:1, 3-18:0, 4-16:1) [mitochondrial membrane] → 1.37991 cardiolipin backbone [mitochondrial membrane] + 0.256429 C16:0 chain [cytoplasm] + 0.508826 C16:1 chain [cytoplasm] + 0.284483 C18:0 chain [cytoplasm]

983. cardiolipin (1-16:0, 2-16:1, 3-18:1, 4-16:1) [mitochondrial membrane] SLIME rxn
   cardiolipin (1-16:0, 2-16:1, 3-18:1, 4-16:1) [mitochondrial membrane] → 1.37587 cardiolipin backbone [mitochondrial membrane] + 0.256429 C16:0 chain [cytoplasm] + 0.508826 C16:1 chain [cytoplasm] + 0.282467 C18:1 chain [cytoplasm]

984. cardiolipin (1-16:0, 2-16:1, 3-16:0, 4-18:1) [mitochondrial membrane] SLIME rxn
   cardiolipin (1-16:0, 2-16:1, 3-16:0, 4-18:1) [mitochondrial membrane] → 1.37991 cardiolipin backbone [mitochondrial membrane] + 0.512858 C16:0 chain [cytoplasm] + 0.254413 C16:1 chain [cytoplasm] + 0.282467 C18:1 chain [cytoplasm]

985. cardiolipin (1-16:0, 2-16:1, 3-16:1, 4-18:1) [mitochondrial membrane] SLIME rxn
   cardiolipin (1-16:0, 2-16:1, 3-16:1, 4-18:1) [mitochondrial membrane] → 1.37587 cardiolipin backbone [mitochondrial membrane] + 0.256429 C16:0 chain [cytoplasm] + 0.508826 C16:1 chain [cytoplasm] + 0.282467 C18:1 chain [cytoplasm]

986. cardiolipin (1-16:1, 2-16:1, 3-16:0, 4-16:1) [mitochondrial membrane] SLIME rxn
   cardiolipin (1-16:1, 2-16:1, 3-16:0, 4-16:1) [mitochondrial membrane] → 1.34984 cardiolipin backbone [mitochondrial membrane] + 0.256429 C16:0 chain [cytoplasm] + 0.763239 C16:1 chain [cytoplasm]

987. cardiolipin (1-16:1, 2-16:1, 3-16:1, 4-16:1) [mitochondrial membrane] SLIME rxn
   cardiolipin (1-16:1, 2-16:1, 3-16:1, 4-16:1) [mitochondrial membrane] → 1.3458 cardiolipin backbone [mitochondrial membrane] + 1.01765 C16:1 chain [cytoplasm]

988. cardiolipin (1-16:1, 2-16:1, 3-18:0, 4-16:1) [mitochondrial membrane] SLIME rxn
   cardiolipin (1-16:1, 2-16:1, 3-18:0, 4-16:1) [mitochondrial membrane] → 1.37789 cardiolipin backbone [mitochondrial membrane] + 0.763239 C16:1 chain [cytoplasm] + 0.284483 C18:0 chain [cytoplasm]

989. cardiolipin (1-16:1, 2-16:1, 3-18:1, 4-16:1) [mitochondrial membrane] SLIME rxn
   cardiolipin (1-16:1, 2-16:1, 3-18:1, 4-16:1) [mitochondrial membrane] → 1.37386 cardiolipin backbone [mitochondrial membrane] + 0.763239 C16:1 chain [cytoplasm] + 0.282467 C18:1 chain [cytoplasm]

990. cardiolipin (1-16:1, 2-16:1, 3-16:0, 4-18:1) [mitochondrial membrane] SLIME rxn
   cardiolipin (1-16:1, 2-16:1, 3-16:0, 4-18:1) [mitochondrial membrane] → 1.37789 cardiolipin backbone [mitochondrial membrane] + 0.256429 C16:0 chain [cytoplasm] + 0.508826 C16:1 chain [cytoplasm] + 0.282467 C18:1 chain [cytoplasm]

991. cardiolipin (1-16:1, 2-16:1, 3-16:1, 4-18:1) [mitochondrial membrane] SLIME rxn
   cardiolipin (1-16:1, 2-16:1, 3-16:1, 4-18:1) [mitochondrial membrane] → 1.37386 cardiolipin backbone [mitochondrial membrane] + 0.763239 C16:1 chain [cytoplasm] + 0.282467 C18:1 chain [cytoplasm]

992. cardiolipin (1-18:0, 2-16:1, 3-16:0, 4-16:1) [mitochondrial membrane] SLIME rxn
   cardiolipin (1-18:0, 2-16:1, 3-16:0, 4-16:1) [mitochondrial membrane] → 1.37991 cardiolipin backbone [mitochondrial membrane] + 0.256429 C16:0 chain [cytoplasm] + 0.508826 C16:1 chain [cytoplasm] + 0.284483 C18:0 chain [cytoplasm]

993. cardiolipin (1-18:0, 2-16:1, 3-16:1, 4-16:1) [mitochondrial membrane] SLIME rxn
   cardiolipin (1-18:0, 2-16:1, 3-16:1, 4-16:1) [mitochondrial membrane] → 1.37587 cardiolipin backbone [mitochondrial membrane] + 0.763239 C16:1 chain [cytoplasm] + 0.284483 C18:0 chain [cytoplasm]

994. cardiolipin (1-18:0, 2-16:1, 3-18:0, 4-16:1) [mitochondrial membrane] SLIME rxn
   cardiolipin (1-18:0, 2-16:1, 3-18:0, 4-16:1) [mitochondrial membrane] → 1.40796 cardiolipin backbone [mitochondrial membrane] + 0.508826 C16:1 chain [cytoplasm] + 0.568965 C18:0 chain [cytoplasm]

995. cardiolipin (1-18:0, 2-16:1, 3-18:1, 4-16:1) [mitochondrial membrane] SLIME rxn
   cardiolipin (1-18:0, 2-16:1, 3-18:1, 4-16:1) [mitochondrial membrane] → 1.40393 cardiolipin backbone [mitochondrial membrane] + 0.508826 C16:1 chain [cytoplasm] + 0.284483 C18:0 chain [cytoplasm] + 0.282467 C18:1 chain [cytoplasm]

996. cardiolipin (1-18:0, 2-16:1, 3-16:0, 4-18:1) [mitochondrial membrane] SLIME rxn
   cardiolipin (1-18:0, 2-16:1, 3-16:0, 4-18:1) [mitochondrial membrane] → 1.40796 cardiolipin backbone [mitochondrial membrane] + 0.256429 C16:0 chain [cytoplasm] + 0.254413 C16:1 chain [cytoplasm] + 0.284483 C18:0 chain [cytoplasm] + 0.282467 C18:1 chain [cytoplasm]

997. cardiolipin (1-18:0, 2-16:1, 3-16:1, 4-18:1) [mitochondrial membrane] SLIME rxn
   cardiolipin (1-18:0, 2-16:1, 3-16:1, 4-18:1) [mitochondrial membrane] → 1.40393 cardiolipin backbone [mitochondrial membrane] + 0.508826 C16:1 chain [cytoplasm] + 0.284483 C18:0 chain [cytoplasm] + 0.282467 C18:1 chain [cytoplasm]

998. cardiolipin (1-18:1, 2-16:1, 3-16:0, 4-16:1) [mitochondrial membrane] SLIME rxn
   cardiolipin (1-18:1, 2-16:1, 3-16:0, 4-16:1) [mitochondrial membrane] → 1.37789 cardiolipin backbone [mitochondrial membrane] + 0.256429 C16:0 chain [cytoplasm] + 0.508826 C16:1 chain [cytoplasm] + 0.282467 C18:1 chain [cytoplasm]

999. cardiolipin (1-18:1, 2-16:1, 3-16:1, 4-16:1) [mitochondrial membrane] SLIME rxn
   cardiolipin (1-18:1, 2-16:1, 3-16:1, 4-16:1) [mitochondrial membrane] → 1.37386 cardiolipin backbone [mitochondrial membrane] + 0.763239 C16:1 chain [cytoplasm] + 0.282467 C18:1 chain [cytoplasm]

1000. cardiolipin (1-18:1, 2-16:1, 3-18:0, 4-16:1) [mitochondrial membrane] SLIME rxn
   cardiolipin (1-18:1, 2-16:1, 3-18:0, 4-16:1) [mitochondrial membrane] → 1.40594 cardiolipin backbone [mitochondrial membrane] + 0.508826 C16:1 chain [cytoplasm] + 0.284483 C18:0 chain [cytoplasm] + 0.282467 C18:1 chain [cytoplasm]

1001. cardiolipin (1-18:1, 2-16:1, 3-18:1, 4-16:1) [mitochondrial membrane] SLIME rxn
   cardiolipin (1-18:1, 2-16:1, 3-18:1, 4-16:1) [mitochondrial membrane] → 1.40191 cardiolipin backbone [mitochondrial membrane] + 0.508826 C16:1 chain [cytoplasm] + 0.564934 C18:1 chain [cytoplasm]

1002. cardiolipin (1-18:1, 2-16:1, 3-16:0, 4-18:1) [mitochondrial membrane] SLIME rxn
   cardiolipin (1-18:1, 2-16:1, 3-16:0, 4-18:1) [mitochondrial membrane] → 1.40594 cardiolipin backbone [mitochondrial membrane] + 0.256429 C16:0 chain [cytoplasm] + 0.254413 C16:1 chain [cytoplasm] + 0.564934 C18:1 chain [cytoplasm]

1003. cardiolipin (1-18:1, 2-16:1, 3-16:1, 4-18:1) [mitochondrial membrane] SLIME rxn
   cardiolipin (1-18:1, 2-16:1, 3-16:1, 4-18:1) [mitochondrial membrane] → 1.40191 cardiolipin backbone [mitochondrial membrane] + 0.508826 C16:1 chain [cytoplasm] + 0.564934 C18:1 chain [cytoplasm]

1004. cardiolipin (1-16:0, 2-18:1, 3-16:0, 4-16:1) [mitochondrial membrane] SLIME rxn
   cardiolipin (1-16:0, 2-18:1, 3-16:0, 4-16:1) [mitochondrial membrane] → 1.37991 cardiolipin backbone [mitochondrial membrane] + 0.512858 C16:0 chain [cytoplasm] + 0.254413 C16:1 chain [cytoplasm] + 0.282467 C18:1 chain [cytoplasm]

1005. cardiolipin (1-16:0, 2-18:1, 3-16:1, 4-16:1) [mitochondrial membrane] SLIME rxn
   cardiolipin (1-16:0, 2-18:1, 3-16:1, 4-16:1) [mitochondrial membrane] → 1.37587 cardiolipin backbone [mitochondrial membrane] + 0.256429 C16:0 chain [cytoplasm] + 0.508826 C16:1 chain [cytoplasm] + 0.282467 C18:1 chain [cytoplasm]

1006. cardiolipin (1-16:0, 2-18:1, 3-18:0, 4-16:1) [mitochondrial membrane] SLIME rxn
   cardiolipin (1-16:0, 2-18:1, 3-18:0, 4-16:1) [mitochondrial membrane] → 1.40796 cardiolipin backbone [mitochondrial membrane] + 0.256429 C16:0 chain [cytoplasm] + 0.254413 C16:1 chain [cytoplasm] + 0.284483 C18:0 chain [cytoplasm] + 0.282467 C18:1 chain [cytoplasm]

1007. cardiolipin (1-16:0, 2-18:1, 3-18:1, 4-16:1) [mitochondrial membrane] SLIME rxn
   cardiolipin (1-16:0, 2-18:1, 3-18:1, 4-16:1) [mitochondrial membrane] → 1.40393 cardiolipin backbone [mitochondrial membrane] + 0.256429 C16:0 chain [cytoplasm] + 0.254413 C16:1 chain [cytoplasm] + 0.564934 C18:1 chain [cytoplasm]

1008. cardiolipin (1-16:0, 2-18:1, 3-16:0, 4-18:1) [mitochondrial membrane] SLIME rxn
   cardiolipin (1-16:0, 2-18:1, 3-16:0, 4-18:1) [mitochondrial membrane] → 1.40796 cardiolipin backbone [mitochondrial membrane] + 0.512858 C16:0 chain [cytoplasm] + 0.564934 C18:1 chain [cytoplasm]

1009. cardiolipin (1-16:0, 2-18:1, 3-16:1, 4-18:1) [mitochondrial membrane] SLIME rxn
   cardiolipin (1-16:0, 2-18:1, 3-16:1, 4-18:1) [mitochondrial membrane] → 1.40393 cardiolipin backbone [mitochondrial membrane] + 0.256429 C16:0 chain [cytoplasm] + 0.254413 C16:1 chain [cytoplasm] + 0.564934 C18:1 chain [cytoplasm]

1010. cardiolipin (1-16:1, 2-18:1, 3-16:0, 4-16:1) [mitochondrial membrane] SLIME rxn
   cardiolipin (1-16:1, 2-18:1, 3-16:0, 4-16:1) [mitochondrial membrane] → 1.37789 cardiolipin backbone [mitochondrial membrane] + 0.256429 C16:0 chain [cytoplasm] + 0.508826 C16:1 chain [cytoplasm] + 0.282467 C18:1 chain [cytoplasm]

1011. cardiolipin (1-16:1, 2-18:1, 3-16:1, 4-16:1) [mitochondrial membrane] SLIME rxn
   cardiolipin (1-16:1, 2-18:1, 3-16:1, 4-16:1) [mitochondrial membrane] → 1.37386 cardiolipin backbone [mitochondrial membrane] + 0.763239 C16:1 chain [cytoplasm] + 0.282467 C18:1 chain [cytoplasm]

1012. cardiolipin (1-16:1, 2-18:1, 3-18:0, 4-16:1) [mitochondrial membrane] SLIME rxn
   cardiolipin (1-16:1, 2-18:1, 3-18:0, 4-16:1) [mitochondrial membrane] → 1.40594 cardiolipin backbone [mitochondrial membrane] + 0.508826 C16:1 chain [cytoplasm] + 0.284483 C18:0 chain [cytoplasm] + 0.282467 C18:1 chain [cytoplasm]

1013. cardiolipin (1-16:1, 2-18:1, 3-18:1, 4-16:1) [mitochondrial membrane] SLIME rxn
   cardiolipin (1-16:1, 2-18:1, 3-18:1, 4-16:1) [mitochondrial membrane] → 1.40191 cardiolipin backbone [mitochondrial membrane] + 0.508826 C16:1 chain [cytoplasm] + 0.564934 C18:1 chain [cytoplasm]

1014. cardiolipin (1-16:1, 2-18:1, 3-16:0, 4-18:1) [mitochondrial membrane] SLIME rxn
   cardiolipin (1-16:1, 2-18:1, 3-16:0, 4-18:1) [mitochondrial membrane] → 1.40594 cardiolipin backbone [mitochondrial membrane] + 0.256429 C16:0 chain [cytoplasm] + 0.254413 C16:1 chain [cytoplasm] + 0.564934 C18:1 chain [cytoplasm]

1015. cardiolipin (1-16:1, 2-18:1, 3-16:1, 4-18:1) [mitochondrial membrane] SLIME rxn
   cardiolipin (1-16:1, 2-18:1, 3-16:1, 4-18:1) [mitochondrial membrane] → 1.40191 cardiolipin backbone [mitochondrial membrane] + 0.508826 C16:1 chain [cytoplasm] + 0.564934 C18:1 chain [cytoplasm]

1016. cardiolipin (1-18:1, 2-18:1, 3-16:0, 4-16:1) [mitochondrial membrane] SLIME rxn
   cardiolipin (1-18:1, 2-18:1, 3-16:0, 4-16:1) [mitochondrial membrane] → 1.40594 cardiolipin backbone [mitochondrial membrane] + 0.256429 C16:0 chain [cytoplasm] + 0.254413 C16:1 chain [cytoplasm] + 0.564934 C18:1 chain [cytoplasm]

1017. cardiolipin (1-18:1, 2-18:1, 3-16:1, 4-16:1) [mitochondrial membrane] SLIME rxn
   cardiolipin (1-18:1, 2-18:1, 3-16:1, 4-16:1) [mitochondrial membrane] → 1.40191 cardiolipin backbone [mitochondrial membrane] + 0.508826 C16:1 chain [cytoplasm] + 0.564934 C18:1 chain [cytoplasm]

1018. cardiolipin (1-18:1, 2-18:1, 3-18:0, 4-16:1) [mitochondrial membrane] SLIME rxn
   cardiolipin (1-18:1, 2-18:1, 3-18:0, 4-16:1) [mitochondrial membrane] → 1.434 cardiolipin backbone [mitochondrial membrane] + 0.254413 C16:1 chain [cytoplasm] + 0.284483 C18:0 chain [cytoplasm] + 0.564934 C18:1 chain [cytoplasm]

1019. cardiolipin (1-18:1, 2-18:1, 3-18:1, 4-16:1) [mitochondrial membrane] SLIME rxn
   cardiolipin (1-18:1, 2-18:1, 3-18:1, 4-16:1) [mitochondrial membrane] → 1.42997 cardiolipin backbone [mitochondrial membrane] + 0.254413 C16:1 chain [cytoplasm] + 0.8474 C18:1 chain [cytoplasm]